CTP biosynthesis via de novo pathway in Hypericibacter terrae

Class: Pyrimidine metabolism. Proteins placed by automatic annotation (unreviewed entries).

Sub-pathway: UDP from UMP (UMPK route)
Step 1 of 1: UMP kinase (EC 2.7.4.22). Genes: pyrH (FRZ44_24510, A0A5J6MKU6)
  UMP + ATP = UDP + ADP [RHEA:24400]

Sub-pathway: CTP from UDP
Step 2 of 2: CTP synthase (glutamine hydrolyzing) (EC 6.3.4.2). Genes: pyrG (FRZ44_24900, A0A5J6MIB4)
  UTP + L-glutamine + ATP + H2O = CTP + L-glutamate + ADP + phosphate + 2 H(+) [RHEA:26426]
  UTP + NH4(+) + ATP = CTP + ADP + phosphate + 2 H(+) [RHEA:16597]
  L-glutamine + H2O = L-glutamate + NH4(+) [RHEA:15889]
